Phospholipid metabolism in Streptomyces benahoarensis

Class: Lipid metabolism. Proteins placed by automatic annotation (unreviewed entries).

Member: CDP-diacylglycerol--glycerol-3-phosphate 1-phosphatidyltransferase (EC 2.7.8.5). Genes: pgsA (FNZ23_25345, A0A553YS35)
  a CDP-1,2-diacyl-sn-glycerol + sn-glycerol 3-phosphate = a 1,2-diacyl-sn-glycero-3-phospho-(1'-sn-glycero-3'-phosphate) + CMP + H(+) [RHEA:12593]
Other members. Genes: FNZ23_23710 (A0A553YW34)
